Organism: Martelella alba. Proteins placed by automatic annotation (unreviewed entries).

Member: apolipoprotein N-acyltransferase (EC 2.3.1.269). Genes: lnt (FJU08_12475, A0A506UBU9)
  N-terminal S-1,2-diacyl-sn-glyceryl-L-cysteinyl-[lipoprotein] + a glycerophospholipid = N-acyl-S-1,2-diacyl-sn-glyceryl-L-cysteinyl-[lipoprotein] + a 2-acyl-sn-glycero-3-phospholipid + H(+) [RHEA:48228]

Pathway: lipoprotein biosynthesis (N-acyl transfer) (protein modification) in Martelella alba.
